Organism: Aurantiacibacter atlanticus. Proteins placed by automatic annotation (unreviewed entries).

Other members. Genes: CP97_07010 (A0A0H4VG69)

Pathway: protein glycosylation (protein modification) in Aurantiacibacter atlanticus.
